Organism: Fusarium duplospermum. Proteins placed by automatic annotation (unreviewed entries).

Member: ribonucleoside-diphosphate reductase (EC 1.17.4.1). Genes: CEP54_000566 (A0A428R5M7)
  a 2'-deoxyribonucleoside 5'-diphosphate + [thioredoxin]-disulfide + H2O = a ribonucleoside 5'-diphosphate + [thioredoxin]-dithiol [RHEA:23252]

Pathway: DNA replication (genetic information processing) in Fusarium duplospermum.
